Glycolate biosynthesis in Ewingella americana ATCC 33852

Class: Organic acid metabolism. Proteins placed by automatic annotation (unreviewed entries).

Sub-pathway: glycolate from 2-phosphoglycolate
Step 1 of 1: phosphoglycolate phosphatase (EC 3.1.3.18). Genes: gph (GEAM_3415, A0A085G557)
  2-phosphoglycolate + H2O = glycolate + phosphate [RHEA:14369]
